Organism: Brachypodium distachyon
Source: MapMan bin assignment (PLAZA 5.0)

Genes assigned to this bin (2):
- LOC100821897 (protein PHOSPHATE STARVATION RESPONSE 2)
- LOC100833923 (protein PHOSPHATE STARVATION RESPONSE 1)

MapMan bin: Nutrient uptake > phosphorus assimilation > phosphate signalling > transcription factor (PHR1)
Identifier: 25.3.1.1
Parent bin: Nutrient uptake > phosphorus assimilation > phosphate signalling
